MapMan bin: Cell cycle organisation > DNA replication > initiation
Species: Olea europaea
Database: MapMan bin assignment (PLAZA 5.0)
Identifier: 13.2.2
Parent bin: Cell cycle organisation > DNA replication
Child terms with annotated genes: Cell cycle organisation > DNA replication > initiation > auxiliary factor (CDC45) (1); Cell cycle organisation > DNA replication > initiation > MCM8-9 auxiliary complex (2); Cell cycle organisation > DNA replication > initiation > CDC45-recruitment factor (MCM10) (1); Cell cycle organisation > DNA replication > initiation > replicated DNA checkpoint protein (TopBP1) (2); Cell cycle organisation > DNA replication > initiation > GINS DNA replication fork maintenance complex (7)

Cell cycle organisation > DNA replication > initiation > auxiliary factor (CDC45) (1):
- Oeu037767.1

Cell cycle organisation > DNA replication > initiation > MCM8-9 auxiliary complex (2):
- Oeu022079.1
- Oeu029422.1

Cell cycle organisation > DNA replication > initiation > CDC45-recruitment factor (MCM10) (1):
- Oeu050364.1

Cell cycle organisation > DNA replication > initiation > replicated DNA checkpoint protein (TopBP1) (2):
Oeu008461.1, Oeu047387.1

Cell cycle organisation > DNA replication > initiation > GINS DNA replication fork maintenance complex (7):
Oeu001165.1, Oeu063807.1, Oeu052278.1, Oeu057772.1, Oeu038772.1, Oeu064376.1, Oeu048244.1
